# RNA biosynthesis > transcriptional regulation > Homeobox  transcription factor superfamily > transcription factor (KNOX)

Organism: Setaria viridis
Source: MapMan bin assignment (PLAZA 5.0)

Genes assigned to this bin (11):
- LOC117846153 (homeobox protein rough sheath 1)
- LOC117860918 (homeobox protein knotted-1-like 2)
- LOC117839570 (homeotic protein knotted-1)
- LOC117837705 (homeobox protein rough sheath 1)
- LOC117853057 (homeobox protein knotted-1-like 11)
- LOC117840456 (homeobox protein knotted-1-like 4)
- LOC117839754 (homeobox protein knotted-1-like 7)
- LOC117860025 (homeobox protein knotted-1-like 13)
- LOC117849942 (homeobox protein knotted-1-like 10)
- LOC117838370 (homeobox protein knotted-1-like 3)
- LOC117859097 (homeobox protein knotted-1-like 1)

Identifier: 15.5.3.4
Parent bin: RNA biosynthesis > transcriptional regulation > Homeobox  transcription factor superfamily
